Organism: Setaria viridis
Source: MapMan bin assignment (PLAZA 5.0)

Genes assigned to this bin (5):
- LOC117838434 (calcium uniporter protein 2, mitochondrial)
- LOC117836889 (calcium uniporter protein 4, mitochondrial)
- LOC117833353 (calcium uniporter protein 6, mitochondrial)
- LOC117863918 (calcium uniporter protein 6, mitochondrial)
- LOC117858899 (calcium uniporter protein 6, mitochondrial)

MapMan bin: Solute transport > channels > MCU calcium uniporter complex > channel component MCU
Identifier: 24.3.15.1
Parent bin: Solute transport > channels > MCU calcium uniporter complex
